AMP biosynthesis via salvage pathway in Streptomyces glaucescens

Class: Purine metabolism. Proteins placed by automatic annotation (unreviewed entries).

Sub-pathway: AMP from ADP
Step 1 of 1: adenylate kinase (EC 2.7.4.3). Genes: adk (SGLAU_20235, A0A089Z2E0)
  AMP + ATP = 2 ADP [RHEA:12973]

Sub-pathway: AMP from adenine
Step 1 of 1: adenine phosphoribosyltransferase (EC 2.4.2.7). Genes: apt (SGLAU_06100, A0A089X2C4)
  AMP + diphosphate = 5-phospho-alpha-D-ribose 1-diphosphate + adenine [RHEA:16609]
